Formation of the beta-catenin:TCF transactivating complex

Organism: Drosophila melanogaster
Source: Reactome R-DME-201722; GO: beta-catenin-TCF complex assembly (GO:1904837)

Inferred computationally, by protein orthology, from the curated human pathway; names of forms and residue numbers follow that pathway's proteins.

References, PMID: 16751178, 18334222, 21285352, 19619488, 11934263, 22617422, 19305417, 11136974, 11713476, 10831834, 20951344

Part of: TCF dependent signaling in response to WNT

Steps, following the curated links (steps without a link are placed after those that make their inputs):

Step 1. Beta-catenin displaces TLE:HDAC1 from TCF/LEF
Inputs: TCF/LEF:TLE:HDAC1 + arm(1-781)
Outputs: TLE tetramer + HDAC1(1-482) + TCF/LEF:CTNNB1
Compartment: nucleoplasm
Where:
  TCF/LEF:TLE:HDAC1 = complex of TLE:HDAC1, pan(1-619)
  TLE:HDAC1 = complex of TLE tetramer, HDAC1(1-482)
  TLE tetramer = any of TLE1 tetramer, TLE2 tetramer, TLE3 tetramer, TLE4 tetramer
  TLE1 tetramer = complex of 4 gro(1-770)
  TLE2 tetramer = complex of 4 gro(1-743)
  TLE3 tetramer = complex of 4 gro(1-772)
  TLE4 tetramer = complex of 4 gro(1-773)
  TCF/LEF:CTNNB1 = complex of arm(1-781), pan(1-619)
References, PMID: 11934263, 9819412, 8757136, 19460168, 15121853, 8955148, 9118222, 9488439, 11136974, 11713476, 8756721, 15768032, 10485845, 10080941, 10831834, 9751710
Follows, from another pathway: Beta-catenin translocates to the nucleus (in TCF dependent signaling in response to WNT)
Next: step 3, step 4, step 2
Leads on, in another pathway, to: XIAP binds TLE (in Deactivation of the beta-catenin transactivating complex); TCF:Beta-catenin binds SOX proteins (in Deactivation of the beta-catenin transactivating complex)

Step 2. Beta-catenin recruits CBP/p300
Inputs: nej(1-2442) + TCF/LEF:CTNNB1
Outputs: TCF/LEF:CTNNB1:CBP/p300
Compartment: nucleoplasm
Where:
  TCF/LEF:CTNNB1:CBP/p300 = complex of nej(1-2442), TCF/LEF:CTNNB1
References, PMID: 10769018, 15060161, 18160704, 11973335, 10775268, 11050151

Step 3. Beta-catenin recruits CDC73 and LEO1
Inputs: Atu + TCF/LEF:CTNNB1 + hyx
Outputs: TCF/LEF:CTNNB1:PAF1-like complex
Compartment: nucleoplasm
Where:
  TCF/LEF:CTNNB1:PAF1-like complex = complex of Atu, TCF/LEF:CTNNB1, hyx
References, PMID: 19148484, 22982193, 21726809, 16630820

Step 4. Beta-catenin recruits TRRAP/KAT5 HAT components
Inputs: RUVBL1 (pont) + Nipped-A + TCF/LEF:CTNNB1 + KAT5 (Tip60)
Outputs: TCF/LEF:CTNNB1:RUVBL1:TRRAP:KAT5
Compartment: nucleoplasm
Where:
  TCF/LEF:CTNNB1:RUVBL1:TRRAP:KAT5 = complex of RUVBL1 (pont), Nipped-A, TCF/LEF:CTNNB1, KAT5 (Tip60)
References, PMID: 16510874, 11080158, 15829968, 9843967, 14695187

Step 5. Recruitment of MLL2 methyltransferase complex
Inputs: TCF/LEF:CTNNB1:BCL9:PYGO + MLL2 complex:MEN1
Outputs: TCF/LEF:CTNNB1:BCL9:PYGO:MLL2:MEN1 complex
Compartment: nucleoplasm
Where:
  TCF/LEF:CTNNB1:BCL9:PYGO = complex of arm(1-781), pan(1-619), Ghost homologue of BCL9, PYGO
  PYGO = any of Homologues of PYGO1, pygo(1-406)
  Homologues of PYGO1 = any of lgs, pygo(1-419)
  MLL2 complex:MEN1 = complex of Mnn1, MLL2 complex
  MLL2 complex = complex of KMT2B dimer, WRAD complex
  KMT2B dimer = complex of KMT2B(2-2062) (trx), KMT2B(2063-2715) (trx)
  WRAD complex = complex of RBBP5, ASH2L, wds, Ghost homologue of DPY30
  TCF/LEF:CTNNB1:BCL9:PYGO:MLL2:MEN1 complex = complex of arm(1-781), pan(1-619), MLL2 complex:MEN1, Ghost homologue of BCL9, PYGO
References, PMID: 16510874, 16756492

Participating genes (17): Atu, HDAC1, Mnn1, Nipped-A, Rbbp5, Tip60, arm, ash2, gro, hyx, lgs, nej, pan, pont, pygo, trx, wds